Membrane bioenergetics in Glutamicibacter arilaitensis Re117
Subsystem of EMBL GEMs Glutamicibacter arilaitensis Re117, a genome-scale metabolic model of Glutamicibacter arilaitensis Re117. It holds 3 reactions and 1 gene.
The model file names no subsystems; reactions are grouped by the subsystem or pathway that their identifiers have in BiGG, VMH, KEGG or MetaCyc, so a group may be only a fragment of its pathway.

1. FMN reductase  NADPH dependent
   FMN + H+ + NADPH → NADP+ + Flavin mononucleotide reduced  (cytosol)

2. NADH dehydrogenase  Menaquinone 7  no proton
   H+ + NADH + Menaquinone 7 → NAD+ + Menaquinol 7  (cytosol)
   Genes: AARI_RS04255

3. Nitrate reductase
   2 H+ [cytosol] + Nitrate [cytosol] + Menaquinol 7 [cytosol] → H2O [cytosol] + Nitrite [cytosol] + 2 H+ [extracellular space] + Menaquinone 7 [cytosol]